# Carbohydrate metabolism > ribose metabolism

Organism: Panicum hallii
Source: MapMan bin assignment (PLAZA 5.0)

Carbohydrate metabolism > ribose metabolism > ribokinase (1):
- Pahal.5G215800

Identifier: 3.8
Parent bin: Carbohydrate metabolism
Child terms with annotated genes: Carbohydrate metabolism > ribose metabolism > ribokinase (1)
